MapMan bin: Phytohormone action > jasmonic acid > conjugation and degradation > jasmonoyl-amino acid carboxylase
Species: Acer truncatum
Database: MapMan bin assignment (PLAZA 5.0)
Identifier: 11.7.3.3
Parent bin: Phytohormone action > jasmonic acid > conjugation and degradation

Genes assigned to this bin (3):
- Atru.chr12.993
- Atru.chr3.3321
- Atru.chr8.1584
